AGORA2 Enterococcus faecalis ERR1203928, a genome-scale metabolic model of Enterococcus faecalis ERR1203928: subsystems with one or two reactions

Benzoate degradation
- 2-Hydroxymuconate <=> 4-Oxalocrotonate in the cytosol. 4-oxalocrotonate tautomerase (EC 5.3.2.6), encoded by ERR1203928.contigs.RAST.CDS.746.

Aminobenzoate degradation
- 4-nitrophenyl phosphate(2-) + H2O => H+ + phosphate + 4-Hydroxynitrobenzene, p-Nitrophenol in the cytosol. 4-Nitrophenyl phosphate phosphohydrolase (EC 3.1.3.1, 3.1.3.2, 3.1.3.41), encoded by ERR1203928.contigs.RAST.CDS.360.

Ascorbate and aldarate metabolism
- L-ascorbate-6-phosphate + H2O => 3-keto-L-gulonate-6-phosphate + H+ in the cytosol. L-ascorbate 6-phosphate lactonase (EC 3.1.1.-), encoded by ERR1203928.contigs.RAST.CDS.1820.

Biotin metabolism
- Holocarboxylase (biotin covalent bound to Lys residue of apoC) + ATP + Bicarbonate => ADP + Carboxybiotin-carboxyl-carrier protein + H+ + phosphate in the cytosol. biotin-carboxyl-carrier-protein:carbon-dioxide ligase (ADP-forming), encoded by ERR1203928.contigs.RAST.CDS.765 and ERR1203928.contigs.RAST.CDS.763 and unknown gene and ERR1203928.contigs.RAST.CDS.81.

Nucleotide sugar metabolism
- dTTP + D-Glucose 1-phosphate + H+ => dTDP-glucose(2-) + Diphosphate in the cytosol. Glucose-1-Phosphate Thymidylyltransferase (EC 2.7.7.24), encoded by ERR1203928.contigs.RAST.CDS.1671.
- dTDP-glucose(2-) => dTDP-4-dehydro-6-deoxy-alpha-D-glucose(2-) + H2O in the cytosol. DTDPglucose 4, 6-Dehydratase (EC 4.2.1.46), encoded by ERR1203928.contigs.RAST.CDS.1654 or ERR1203928.contigs.RAST.CDS.1669.

tRNA Charging
- L-Glutamyl-tRNA(Glu) + H+ + NADPH => L-Glutamate 1-semialdehyde + NADP+ + tRNA (Glu) in the cytosol. glutamyl-tRNA reductase (EC 1.2.1.70), no gene assigned.
- ATP + L-glutamate + tRNA (Glu) => AMP + L-Glutamyl-tRNA(Glu) + Diphosphate in the cytosol. Glutamyl-tRNA synthetase (EC 6.1.1.17), encoded by ERR1203928.contigs.RAST.CDS.542.

Tetrahydrobiopterin metabolism
- GTP + H2O => 7,8-dihydroneopterin 3-triphosphate(4-) + Formate + H+ in the cytosol. GTP Cyclohydrolase I (EC 3.5.4.16), encoded by ERR1203928.contigs.RAST.CDS.157.

Miscellaneous
- CO2 + H2O <=> H+ + Bicarbonate in the cytosol. Carboxylic Acid Dissociation (EC 4.2.1.1), no gene assigned.

Biosynthesis of siderophore group nonribosomal peptides
- H2O + Isochorismate => 2,3-Dihydro-2,3-dihydroxybenzoate + Pyruvate in the cytosol. isochorismatase (EC 3.3.2.1), encoded by ERR1203928.contigs.RAST.CDS.60 or ERR1203928.contigs.RAST.CDS.1151.

Unassigned
- H+ + Oxaloacetate => CO2 + Pyruvate in the cytosol. Oxaloacetate Decarboxylase (EC 1.1.1.38, 1.1.1.40, 4.1.1.-, 4.1.1.3), encoded by ERR1203928.contigs.RAST.CDS.249 or ERR1203928.contigs.RAST.CDS.257 or ERR1203928.contigs.RAST.CDS.256 or ERR1203928.contigs.RAST.CDS.248.
- ATP + D-glycerate => 3-Phospho-D-glycerate + ADP + H+ in the cytosol. ATP:(R)-Glycerate 3-Phosphotransferase Ec:2.7.1.31, encoded by ERR1203928.contigs.RAST.CDS.2651.

Oxidative phosphorylation
- H2O + Diphosphate => H+ + 2 phosphate in the cytosol. Inorganic Diphosphatase (EC 3.6.1.1), encoded by ERR1203928.contigs.RAST.CDS.2261.

Lipoate metabolism
- ATP + Lipoate <=> lipoyl-AMP(1-) + Diphosphate in the cytosol. RE1944 (EC 2.3.1.65), encoded by ERR1203928.contigs.RAST.CDS.1424 or ERR1203928.contigs.RAST.CDS.2796.

Selenoamino acid metabolism
- ATP + H2O + Selenide => AMP + phosphate + Selenophosphate in the cytosol. Selenophosphate Synthase (EC 2.7.9.3), encoded by ERR1203928.contigs.RAST.CDS.2581.

Lipopolysaccharide biosynthesis
- dTDP-4-dehydro-6-deoxy-L-mannose(2-) + H+ + NADPH <=> dTDP-L-rhamnose + NADP+ in the cytosol. dTDP-4-dehydrorhamnose reductase, reversible (EC 1.1.1.133), encoded by ERR1203928.contigs.RAST.CDS.1668.

Others
- H2O + Peptide-L-methionine + Oxidized thioredoxin <=> Peptide-L-methionine (R)-S-oxide + Reduced thioredoxin in the cytosol. Peptide-methionine thioredoxin-disulfide S-oxidoreductase, encoded by ERR1203928.contigs.RAST.CDS.473.

Sulfur metabolism
- H+ + NADPH + Oxidized thioredoxin <=> NADP+ + Reduced thioredoxin in the cytosol. Thioredoxin reductase (EC 1.8.1.9), encoded by ERR1203928.contigs.RAST.CDS.306 or ERR1203928.contigs.RAST.CDS.2033.